Organism: Alcanivorax profundi. Proteins placed by automatic annotation (unreviewed entries).

Sub-pathway: heme O from protoheme
Step 1 of 1: heme o synthase (EC 2.5.1.141). Genes: cyoE (D4A39_10890, A0A418XWP9)
  heme b + (2E,6E)-farnesyl diphosphate + H2O = Fe(II)-heme o + diphosphate [RHEA:28070]

Pathway: heme O biosynthesis (porphyrin-containing compound metabolism) in Alcanivorax profundi.
